Transport reactions in Ailuropoda melanoleuca (part 2 of 20)
Subsystem of 9646 (GEMsforTrophicLevels), a genome-scale metabolic model of Ailuropoda melanoleuca. It holds 4129 reactions and 602 genes.

reaction | equation | compartment | EC | gene rule | PMID
HMR_0351 | ATP [cytosol] + H2O [cytosol] + linolenate [cytosol] → ADP [cytosol] + H+ [cytosol] + linolenate [extracellular] + Pi [cytosol] | several | - | ABCA1 | 16858612
HMR_0348 | linolenate [extracellular] → linolenate [cytosol] | several | - | ENSAMEG00000000905 or SLC27A6 or FABP6 or FABP1 or SLC27A1 or SLC27A3 or FABP12 or FABP4 or LOC100470335 or SLC27A4 or CD36 or FABP2 or FABP3 or FABP7 | 12883891, 12856180, 11023036, 1554704, 18021224, 4553030, 793184, 8725559, 8781017, 12739169
r2515: Utilized Transport | dihomo-gamma-linolenate [endoplasmic reticulum] + L-carnitine [cytosol] → dihomo-gamma-linolenate [cytosol] + L-carnitine [endoplasmic reticulum] | several | - | - | 17466261
HMR_0407 | ATP [cytosol] + dihomo-gamma-linolenate [cytosol] + H2O [cytosol] → ADP [cytosol] + dihomo-gamma-linolenate [extracellular] + H+ [cytosol] + Pi [cytosol] | several | - | ABCA1 | 16858612
HMR_0404 | dihomo-gamma-linolenate [extracellular] → dihomo-gamma-linolenate [cytosol] | several | - | ENSAMEG00000000905 or SLC27A6 or FABP6 or FABP1 or SLC27A1 or SLC27A3 or FABP12 or FABP4 or LOC100470335 or SLC27A4 or CD36 or FABP2 or FABP3 or FABP7 | 12856180, 12883891, 11023036, 1554704, 18021224, 4553030, 793184, 8725559, 8781017, 12739169
OCDEAFABP1tc: Transport of Octadecenoyl Coeznyme A into the Enterocytes | 2 oleate [cytosol] ⇌ 2 oleate [endoplasmic reticulum] | several | - | FABP1 | 9555061, 9054409, 9082452
HMR_0225 | palmitolate [extracellular] → palmitolate [cytosol] | several | - | ENSAMEG00000000905 or SLC27A6 or FABP6 or FABP1 or SLC27A1 or SLC27A3 or FABP12 or FABP4 or LOC100470335 or SLC27A4 or CD36 or FABP2 or FABP3 or FABP7 | 12856180, 12883891, 11023036, 1554704, 18021224, 4553030, 793184, 8725559, 8781017, 12739169
HMR_0231 | ATP [cytosol] + H2O [cytosol] + palmitolate [cytosol] → ADP [cytosol] + H+ [cytosol] + palmitolate [extracellular] + Pi [cytosol] | several | - | ABCA1 | 16858612
HDCAter: Palmitate Er Export | palmitate [endoplasmic reticulum] → palmitate [cytosol] | several | - | - | -
HMR_0224 | ATP [cytosol] + H2O [cytosol] + palmitate [cytosol] → ADP [cytosol] + H+ [cytosol] + palmitate [extracellular] + Pi [cytosol] | several | - | ABCA1 | 16858612
HMR_0216 | palmitate [extracellular] → palmitate [cytosol] | several | - | ENSAMEG00000000905 or SLC27A6 or FABP6 or FABP1 or SLC27A1 or SLC27A3 or FABP12 or FABP4 or LOC100470335 or SLC27A4 or CD36 or FABP2 or FABP3 or FABP7 | 12883891, 12856180, 11023036, 1554704, 18021224, 4553030, 793184, 8725559, 8781017, 12739169
r2498: ATP-Binding Cassette (ABC) Tcdb:3.A.1.203.3 | ATP [cytosol] + H2O [cytosol] + palmitate [cytosol] → ADP [cytosol] + H+ [cytosol] + palmitate [peroxisome] + Pi [cytosol] | several | - | ABCD1 | 18619829
HMR_9678 | palmitate [peroxisome] → palmitate [cytosol] | several | - | - | -
HMR_8939 | Na+ [extracellular] + palmitate [extracellular] → Na+ [cytosol] + palmitate [cytosol] | several | 6.2.1.- | SLC27A6 or SLC27A1 or SLC27A3 or SLC27A4 | -
PALFATPtc: Transport of Hexadecanoate | ATP [cytosol] + CoA [cytosol] + palmitate [extracellular] → AMP [cytosol] + palmitoyl-CoA [cytosol] + PPi [cytosol] | several | 6.2.1.3 | SLC27A4 | 10518211, 20086080, 12856180
HMR_3011 | ATP [cytosol] + H2O [cytosol] + palmitoyl-CoA [cytosol] → ADP [cytosol] + H+ [cytosol] + palmitoyl-CoA [peroxisome] + Pi [cytosol] | several | - | ABCD1 or BCAP31 or PNCK or L1CAM or PDZD4 or SSR4 or IDH3G or SRPK3 or PLXNB3 or DUSP9 or LOC100478131 | 18619829
PMTCOAtx: Fatty Acid Intracellular Transport | palmitoyl-CoA [cytosol] ⇌ palmitoyl-CoA [peroxisome] | several | - | - | -
PMTCOAFABP1tc: Transport of Palmitoyl Coenzyme A | 2 palmitoyl-CoA [cytosol] ⇌ 2 palmitoyl-CoA [endoplasmic reticulum] | several | - | FABP1 | 9555061, 9054409, 9082452
r2497: ATP-Binding Cassette (ABC) Tcdb:3.A.1.203.3 | arachidonate [cytosol] + ATP [cytosol] + H2O [cytosol] → ADP [cytosol] + arachidonate [peroxisome] + H+ [cytosol] + Pi [cytosol] | several | - | ABCD1 | 18619829
HMR_6214 | GSH [cytosol] + HCO3- [cytosol] + noradrenaline [extracellular] ⇌ GSH [extracellular] + HCO3- [extracellular] + noradrenaline [cytosol] | several | - | SLCO1A2 and SLCO1B3 | 14579113
HMR_6215 | GSH [cytosol] + HCO3- [cytosol] + serotonin [extracellular] ⇌ GSH [extracellular] + HCO3- [extracellular] + serotonin [cytosol] | several | - | SLCO1A2 and SLCO1B3 | 14579113
HMR_6219 | GSH [cytosol] + HCO3- [cytosol] + LTD4 [extracellular] ⇌ GSH [extracellular] + HCO3- [extracellular] + LTD4 [cytosol] | several | - | SLCO2A1 | 11076394, 11076396, 14579113
HMR_6220 | 20-hydroxy-arachidonate [cytosol] + GSH [extracellular] + HCO3- [extracellular] ⇌ 20-hydroxy-arachidonate [extracellular] + GSH [cytosol] + HCO3- [cytosol] | several | - | SLCO2A1 | 11076394, 11076396, 14579113
HMR_6142 | 20-hydroxy-arachidonate [cytosol] + glutathionyl-leukotriene C4 [extracellular] + HCO3- [extracellular] ⇌ 20-hydroxy-arachidonate [extracellular] + glutathionyl-leukotriene C4 [cytosol] + HCO3- [cytosol] | several | - | SLCO1B3 | 14579113, 11076396
HMR_6143 | 20-hydroxy-arachidonate [cytosol] + HCO3- [extracellular] + S-glutathionyl-2-4-dinitrobenzene [extracellular] ⇌ 20-hydroxy-arachidonate [extracellular] + HCO3- [cytosol] + S-glutathionyl-2-4-dinitrobenzene [cytosol] | several | - | SLCO1B3 | 14579113, 11076396
HMR_6144 | 20-hydroxy-arachidonate [cytosol] + HCO3- [extracellular] + S-glutathionyl-ethacrynic acid [extracellular] ⇌ 20-hydroxy-arachidonate [extracellular] + HCO3- [cytosol] + S-glutathionyl-ethacrynic acid [cytosol] | several | - | SLCO1B3 | 14579113, 11076396
HMR_6252 | 20-hydroxy-arachidonate [cytosol] ⇌ 20-hydroxy-arachidonate [extracellular] | several | - | - | 12883891, 12856180, 11023036, 1554704, 18021224, 4553030, 793184, 8725559, 8781017, 12739169
HMR_1878 | HCO3- [cytosol] + taurocholate [extracellular] → HCO3- [extracellular] + taurocholate [cytosol] | several | - | SLCO1A2 or SLCO1B3 or SLCO4A1 | -
HMR_6112 | HCO3- [cytosol] + S-glutathionyl-2-4-dinitrobenzene [cytosol] + thyroxine [extracellular] ⇌ HCO3- [extracellular] + S-glutathionyl-2-4-dinitrobenzene [extracellular] + thyroxine [cytosol] | several | - | SLCO1A2 and SLCO1B3 | 14579113, 11076396
HMR_6113 | HCO3- [cytosol] + S-glutathionyl-ethacrynic acid [cytosol] + thyroxine [extracellular] ⇌ HCO3- [extracellular] + S-glutathionyl-ethacrynic acid [extracellular] + thyroxine [cytosol] | several | - | SLCO1A2 and SLCO1B3 | 14579113, 11076396
HMR_6115 | HCO3- [cytosol] + S-glutathionyl-2-4-dinitrobenzene [cytosol] + triiodothyronine [extracellular] ⇌ HCO3- [extracellular] + S-glutathionyl-2-4-dinitrobenzene [extracellular] + triiodothyronine [cytosol] | several | - | SLCO1A2 and SLCO1B3 | 14579113, 11076396
HMR_6116 | HCO3- [cytosol] + S-glutathionyl-ethacrynic acid [cytosol] + triiodothyronine [extracellular] ⇌ HCO3- [extracellular] + S-glutathionyl-ethacrynic acid [extracellular] + triiodothyronine [cytosol] | several | - | SLCO1A2 and SLCO1B3 | 14579113, 11076396
HMR_6118 | HCO3- [cytosol] + reverse triiodthyronine [extracellular] + S-glutathionyl-2-4-dinitrobenzene [cytosol] ⇌ HCO3- [extracellular] + reverse triiodthyronine [cytosol] + S-glutathionyl-2-4-dinitrobenzene [extracellular] | several | - | SLCO1A2 and SLCO1B3 | 14579113, 11076396
HMR_6119 | HCO3- [cytosol] + reverse triiodthyronine [extracellular] + S-glutathionyl-ethacrynic acid [cytosol] ⇌ HCO3- [extracellular] + reverse triiodthyronine [cytosol] + S-glutathionyl-ethacrynic acid [extracellular] | several | - | SLCO1A2 and SLCO1B3 | 14579113, 11076396
HMR_6121 | HCO3- [cytosol] + prostaglandin E2 [extracellular] + S-glutathionyl-2-4-dinitrobenzene [cytosol] ⇌ HCO3- [extracellular] + prostaglandin E2 [cytosol] + S-glutathionyl-2-4-dinitrobenzene [extracellular] | several | - | SLCO1A2 and SLCO1B3 | 14579113, 11076396
HMR_6122 | HCO3- [cytosol] + prostaglandin E2 [extracellular] + S-glutathionyl-ethacrynic acid [cytosol] ⇌ HCO3- [extracellular] + prostaglandin E2 [cytosol] + S-glutathionyl-ethacrynic acid [extracellular] | several | - | SLCO1A2 and SLCO1B3 | 14579113, 11076396
HMR_6126 | glutathionyl-leukotriene C4 [cytosol] + HCO3- [cytosol] + leukotriene C4 [extracellular] ⇌ glutathionyl-leukotriene C4 [extracellular] + HCO3- [extracellular] + leukotriene C4 [cytosol] | several | - | SLCO1B3 | 14579113, 11076396
HMR_6130 | estrone 3-sulfate [extracellular] + glutathionyl-leukotriene C4 [cytosol] + HCO3- [cytosol] ⇌ estrone 3-sulfate [cytosol] + glutathionyl-leukotriene C4 [extracellular] + HCO3- [extracellular] | several | - | SLCO1B3 | 14579113, 11076396
HMR_6131 | estrone 3-sulfate [extracellular] + HCO3- [cytosol] + S-glutathionyl-2-4-dinitrobenzene [cytosol] ⇌ estrone 3-sulfate [cytosol] + HCO3- [extracellular] + S-glutathionyl-2-4-dinitrobenzene [extracellular] | several | - | SLCO1B3 | 14579113, 11076396
HMR_6132 | estrone 3-sulfate [extracellular] + HCO3- [cytosol] + S-glutathionyl-ethacrynic acid [cytosol] ⇌ estrone 3-sulfate [cytosol] + HCO3- [extracellular] + S-glutathionyl-ethacrynic acid [extracellular] | several | - | SLCO1B3 | 14579113, 11076396
HMR_7944: HMR 7944 | estrone 3-sulfate [cytosol] ⇌ estrone 3-sulfate [endoplasmic reticulum] | several | - | - | -
ESTROSABCCte: Estrone-Sulphate Transport by ABCa11 | ATP [cytosol] + estrone 3-sulfate [cytosol] + H2O [cytosol] → ADP [cytosol] + estrone 3-sulfate [extracellular] + H+ [cytosol] + Pi [cytosol] | several | - | ABCC11 | -
HMR_6129 | estrone 3-sulfate [extracellular] + HCO3- [cytosol] → estrone 3-sulfate [cytosol] + HCO3- [extracellular] | several | - | SLCO1A2 or SLCO1B3 or SLCO1C1 or SLCO3A1 or SLCO2B1 or SLCO4A1 | -
HMR_6127 | HCO3- [cytosol] + leukotriene C4 [extracellular] + S-glutathionyl-2-4-dinitrobenzene [cytosol] ⇌ HCO3- [extracellular] + leukotriene C4 [cytosol] + S-glutathionyl-2-4-dinitrobenzene [extracellular] | several | - | SLCO1B3 | 14579113, 11076396
HMR_6128 | HCO3- [cytosol] + leukotriene C4 [extracellular] + S-glutathionyl-ethacrynic acid [cytosol] ⇌ HCO3- [extracellular] + leukotriene C4 [cytosol] + S-glutathionyl-ethacrynic acid [extracellular] | several | - | SLCO1B3 | 14579113, 11076396
HMR_6133 | dehydroepiandrosterone sulfate [extracellular] + glutathionyl-leukotriene C4 [cytosol] + HCO3- [cytosol] ⇌ dehydroepiandrosterone sulfate [cytosol] + glutathionyl-leukotriene C4 [extracellular] + HCO3- [extracellular] | several | - | SLCO1B3 | 14579113, 11076396
HMR_6134 | dehydroepiandrosterone sulfate [extracellular] + HCO3- [cytosol] + S-glutathionyl-2-4-dinitrobenzene [cytosol] ⇌ dehydroepiandrosterone sulfate [cytosol] + HCO3- [extracellular] + S-glutathionyl-2-4-dinitrobenzene [extracellular] | several | - | SLCO1B3 | 14579113, 11076396
HMR_6135 | dehydroepiandrosterone sulfate [extracellular] + HCO3- [cytosol] + S-glutathionyl-ethacrynic acid [cytosol] ⇌ dehydroepiandrosterone sulfate [cytosol] + HCO3- [extracellular] + S-glutathionyl-ethacrynic acid [extracellular] | several | - | SLCO1B3 | 14579113, 11076396
HMR_7951 | dehydroepiandrosterone sulfate [cytosol] ⇌ dehydroepiandrosterone sulfate [endoplasmic reticulum] | several | - | - | -
DHEASABCCte: Dhea Transport by ABCa11 | ATP [cytosol] + dehydroepiandrosterone sulfate [cytosol] + H2O [cytosol] → ADP [cytosol] + dehydroepiandrosterone sulfate [extracellular] + H+ [cytosol] + Pi [cytosol] | several | - | ABCC11 | -
HMR_6249 | dehydroepiandrosterone sulfate [extracellular] → dehydroepiandrosterone sulfate [cytosol] | several | - | ABCC11 or SLCO2B1 | 12883891, 12856180, 11023036, 1554704, 18021224, 4553030, 793184, 8725559, 8781017, 12739169
HMR_8847 | dehydroepiandrosterone sulfate [extracellular] + HCO3- [cytosol] → dehydroepiandrosterone sulfate [cytosol] + HCO3- [extracellular] | several | - | SLCO1A2 or SLCO1B3 or SLCO2B1 | -
HMR_6139 | glutathionyl-leukotriene C4 [cytosol] + HCO3- [cytosol] + LTD4 [extracellular] ⇌ glutathionyl-leukotriene C4 [extracellular] + HCO3- [extracellular] + LTD4 [cytosol] | several | - | SLCO1B3 | 14579113, 11076396
HMR_6145 | glutathionyl-leukotriene C4 [cytosol] + HCO3- [cytosol] + thromboxane B2 [extracellular] ⇌ glutathionyl-leukotriene C4 [extracellular] + HCO3- [extracellular] + thromboxane B2 [cytosol] | several | - | SLCO1B3 | 14579113, 11076396
HMR_6148 | glutathionyl-leukotriene C4 [cytosol] + HCO3- [cytosol] + leukotriene A4 [extracellular] ⇌ glutathionyl-leukotriene C4 [extracellular] + HCO3- [extracellular] + leukotriene A4 [cytosol] | several | - | SLCO1B3 | 14579113, 11076396
HMR_6151 | glutathionyl-leukotriene C4 [cytosol] + HCO3- [cytosol] + leukotriene B4 [extracellular] ⇌ glutathionyl-leukotriene C4 [extracellular] + HCO3- [extracellular] + leukotriene B4 [cytosol] | several | - | SLCO1B3 | 14579113, 11076396
HMR_6154 | glutathionyl-leukotriene C4 [cytosol] + HCO3- [cytosol] + leukotriene E4 [extracellular] ⇌ glutathionyl-leukotriene C4 [extracellular] + HCO3- [extracellular] + leukotriene E4 [cytosol] | several | - | SLCO1B3 | 14579113, 11076396
HMR_6157 | glutathionyl-leukotriene C4 [cytosol] + HCO3- [cytosol] + leukotriene F4 [extracellular] ⇌ glutathionyl-leukotriene C4 [extracellular] + HCO3- [extracellular] + leukotriene F4 [cytosol] | several | - | SLCO1B3 | 14579113, 11076396
HMR_6163 | glutathionyl-leukotriene C4 [cytosol] + HCO3- [cytosol] + prostaglandin A1 [extracellular] ⇌ glutathionyl-leukotriene C4 [extracellular] + HCO3- [extracellular] + prostaglandin A1 [cytosol] | several | - | SLCO1B3 | 14579113, 11076396
HMR_6166 | glutathionyl-leukotriene C4 [cytosol] + HCO3- [cytosol] + prostaglandin A2 [extracellular] ⇌ glutathionyl-leukotriene C4 [extracellular] + HCO3- [extracellular] + prostaglandin A2 [cytosol] | several | - | SLCO1B3 | 14579113, 11076396
HMR_6169 | glutathionyl-leukotriene C4 [cytosol] + HCO3- [cytosol] + prostaglandin B1 [extracellular] ⇌ glutathionyl-leukotriene C4 [extracellular] + HCO3- [extracellular] + prostaglandin B1 [cytosol] | several | - | SLCO1B3 | 14579113, 11076396
HMR_6172 | glutathionyl-leukotriene C4 [cytosol] + HCO3- [cytosol] + prostaglandin B2 [extracellular] ⇌ glutathionyl-leukotriene C4 [extracellular] + HCO3- [extracellular] + prostaglandin B2 [cytosol] | several | - | SLCO1B3 | 14579113, 11076396
HMR_6175 | glutathionyl-leukotriene C4 [cytosol] + HCO3- [cytosol] + prostaglandin C1 [extracellular] ⇌ glutathionyl-leukotriene C4 [extracellular] + HCO3- [extracellular] + prostaglandin C1 [cytosol] | several | - | SLCO1B3 | 14579113, 11076396
HMR_6178 | glutathionyl-leukotriene C4 [cytosol] + HCO3- [cytosol] + prostaglandin C2 [extracellular] ⇌ glutathionyl-leukotriene C4 [extracellular] + HCO3- [extracellular] + prostaglandin C2 [cytosol] | several | - | SLCO1B3 | 14579113, 11076396
HMR_6181 | glutathionyl-leukotriene C4 [cytosol] + HCO3- [cytosol] + prostaglandin D1 [extracellular] ⇌ glutathionyl-leukotriene C4 [extracellular] + HCO3- [extracellular] + prostaglandin D1 [cytosol] | several | - | SLCO1B3 | 14579113, 11076396
HMR_6184 | glutathionyl-leukotriene C4 [cytosol] + HCO3- [cytosol] + prostaglandin D2 [extracellular] ⇌ glutathionyl-leukotriene C4 [extracellular] + HCO3- [extracellular] + prostaglandin D2 [cytosol] | several | - | SLCO1B3 | 14579113, 11076396
HMR_6187 | glutathionyl-leukotriene C4 [cytosol] + HCO3- [cytosol] + prostaglandin D3 [extracellular] ⇌ glutathionyl-leukotriene C4 [extracellular] + HCO3- [extracellular] + prostaglandin D3 [cytosol] | several | - | SLCO1B3 | 14579113, 11076396
HMR_6190 | glutathionyl-leukotriene C4 [cytosol] + HCO3- [cytosol] + prostaglandin E1 [extracellular] ⇌ glutathionyl-leukotriene C4 [extracellular] + HCO3- [extracellular] + prostaglandin E1 [cytosol] | several | - | SLCO1B3 | 14579113, 11076396
HMR_6193 | glutathionyl-leukotriene C4 [cytosol] + HCO3- [cytosol] + prostaglandin E3 [extracellular] ⇌ glutathionyl-leukotriene C4 [extracellular] + HCO3- [extracellular] + prostaglandin E3 [cytosol] | several | - | SLCO1B3 | 14579113, 11076396
HMR_6196 | glutathionyl-leukotriene C4 [cytosol] + HCO3- [cytosol] + prostaglandin F1alpha [extracellular] ⇌ glutathionyl-leukotriene C4 [extracellular] + HCO3- [extracellular] + prostaglandin F1alpha [cytosol] | several | - | SLCO1B3 | 14579113, 11076396
HMR_6199 | glutathionyl-leukotriene C4 [cytosol] + HCO3- [cytosol] + prostaglandin F2alpha [extracellular] ⇌ glutathionyl-leukotriene C4 [extracellular] + HCO3- [extracellular] + prostaglandin F2alpha [cytosol] | several | - | SLCO1B3 | 14579113, 11076396
HMR_6202 | glutathionyl-leukotriene C4 [cytosol] + HCO3- [cytosol] + prostaglandin F2beta [extracellular] ⇌ glutathionyl-leukotriene C4 [extracellular] + HCO3- [extracellular] + prostaglandin F2beta [cytosol] | several | - | SLCO1B3 | 14579113, 11076396
HMR_6205 | glutathionyl-leukotriene C4 [cytosol] + HCO3- [cytosol] + prostaglandin G2 [extracellular] ⇌ glutathionyl-leukotriene C4 [extracellular] + HCO3- [extracellular] + prostaglandin G2 [cytosol] | several | - | SLCO1B3 | 14579113, 11076396
HMR_6208 | glutathionyl-leukotriene C4 [cytosol] + HCO3- [cytosol] + prostaglandin H2 [extracellular] ⇌ glutathionyl-leukotriene C4 [extracellular] + HCO3- [extracellular] + prostaglandin H2 [cytosol] | several | - | SLCO1B3 | 14579113, 11076396
HMR_6211 | glutathionyl-leukotriene C4 [cytosol] + HCO3- [cytosol] + prostaglandin I2 [extracellular] ⇌ glutathionyl-leukotriene C4 [extracellular] + HCO3- [extracellular] + prostaglandin I2 [cytosol] | several | - | SLCO1B3 | 14579113, 11076396
HMR_6140 | HCO3- [cytosol] + LTD4 [extracellular] + S-glutathionyl-2-4-dinitrobenzene [cytosol] ⇌ HCO3- [extracellular] + LTD4 [cytosol] + S-glutathionyl-2-4-dinitrobenzene [extracellular] | several | - | SLCO1B3 | 14579113, 11076396
HMR_6141 | HCO3- [cytosol] + LTD4 [extracellular] + S-glutathionyl-ethacrynic acid [cytosol] ⇌ HCO3- [extracellular] + LTD4 [cytosol] + S-glutathionyl-ethacrynic acid [extracellular] | several | - | SLCO1B3 | 14579113, 11076396
HMR_6146 | HCO3- [cytosol] + S-glutathionyl-2-4-dinitrobenzene [cytosol] + thromboxane B2 [extracellular] ⇌ HCO3- [extracellular] + S-glutathionyl-2-4-dinitrobenzene [extracellular] + thromboxane B2 [cytosol] | several | - | SLCO1B3 | 14579113, 11076396
HMR_6147 | HCO3- [cytosol] + S-glutathionyl-ethacrynic acid [cytosol] + thromboxane B2 [extracellular] ⇌ HCO3- [extracellular] + S-glutathionyl-ethacrynic acid [extracellular] + thromboxane B2 [cytosol] | several | - | SLCO1B3 | 14579113, 11076396
HMR_6149 | HCO3- [cytosol] + leukotriene A4 [extracellular] + S-glutathionyl-2-4-dinitrobenzene [cytosol] ⇌ HCO3- [extracellular] + leukotriene A4 [cytosol] + S-glutathionyl-2-4-dinitrobenzene [extracellular] | several | - | SLCO1B3 | 14579113, 11076396
HMR_6150 | HCO3- [cytosol] + leukotriene A4 [extracellular] + S-glutathionyl-ethacrynic acid [cytosol] ⇌ HCO3- [extracellular] + leukotriene A4 [cytosol] + S-glutathionyl-ethacrynic acid [extracellular] | several | - | SLCO1B3 | 14579113, 11076396
HMR_6152 | HCO3- [cytosol] + leukotriene B4 [extracellular] + S-glutathionyl-2-4-dinitrobenzene [cytosol] ⇌ HCO3- [extracellular] + leukotriene B4 [cytosol] + S-glutathionyl-2-4-dinitrobenzene [extracellular] | several | - | SLCO1B3 | 14579113, 11076396
HMR_6153 | HCO3- [cytosol] + leukotriene B4 [extracellular] + S-glutathionyl-ethacrynic acid [cytosol] ⇌ HCO3- [extracellular] + leukotriene B4 [cytosol] + S-glutathionyl-ethacrynic acid [extracellular] | several | - | SLCO1B3 | 14579113, 11076396
HMR_6155 | HCO3- [cytosol] + leukotriene E4 [extracellular] + S-glutathionyl-2-4-dinitrobenzene [cytosol] ⇌ HCO3- [extracellular] + leukotriene E4 [cytosol] + S-glutathionyl-2-4-dinitrobenzene [extracellular] | several | - | SLCO1B3 | 14579113, 11076396
HMR_6156 | HCO3- [cytosol] + leukotriene E4 [extracellular] + S-glutathionyl-ethacrynic acid [cytosol] ⇌ HCO3- [extracellular] + leukotriene E4 [cytosol] + S-glutathionyl-ethacrynic acid [extracellular] | several | - | SLCO1B3 | 14579113, 11076396
HMR_6158 | HCO3- [cytosol] + leukotriene F4 [extracellular] + S-glutathionyl-2-4-dinitrobenzene [cytosol] ⇌ HCO3- [extracellular] + leukotriene F4 [cytosol] + S-glutathionyl-2-4-dinitrobenzene [extracellular] | several | - | SLCO1B3 | 14579113, 11076396
HMR_6159 | HCO3- [cytosol] + leukotriene F4 [extracellular] + S-glutathionyl-ethacrynic acid [cytosol] ⇌ HCO3- [extracellular] + leukotriene F4 [cytosol] + S-glutathionyl-ethacrynic acid [extracellular] | several | - | SLCO1B3 | 14579113, 11076396
HMR_6164 | HCO3- [cytosol] + prostaglandin A1 [extracellular] + S-glutathionyl-2-4-dinitrobenzene [cytosol] ⇌ HCO3- [extracellular] + prostaglandin A1 [cytosol] + S-glutathionyl-2-4-dinitrobenzene [extracellular] | several | - | SLCO1B3 | 14579113, 11076396
HMR_6165 | HCO3- [cytosol] + prostaglandin A1 [extracellular] + S-glutathionyl-ethacrynic acid [cytosol] ⇌ HCO3- [extracellular] + prostaglandin A1 [cytosol] + S-glutathionyl-ethacrynic acid [extracellular] | several | - | SLCO1B3 | 14579113, 11076396
HMR_6167 | HCO3- [cytosol] + prostaglandin A2 [extracellular] + S-glutathionyl-2-4-dinitrobenzene [cytosol] ⇌ HCO3- [extracellular] + prostaglandin A2 [cytosol] + S-glutathionyl-2-4-dinitrobenzene [extracellular] | several | - | SLCO1B3 | 14579113, 11076396
HMR_6168 | HCO3- [cytosol] + prostaglandin A2 [extracellular] + S-glutathionyl-ethacrynic acid [cytosol] ⇌ HCO3- [extracellular] + prostaglandin A2 [cytosol] + S-glutathionyl-ethacrynic acid [extracellular] | several | - | SLCO1B3 | 14579113, 11076396
HMR_6170 | HCO3- [cytosol] + prostaglandin B1 [extracellular] + S-glutathionyl-2-4-dinitrobenzene [cytosol] ⇌ HCO3- [extracellular] + prostaglandin B1 [cytosol] + S-glutathionyl-2-4-dinitrobenzene [extracellular] | several | - | SLCO1B3 | 14579113, 11076396
HMR_6171 | HCO3- [cytosol] + prostaglandin B1 [extracellular] + S-glutathionyl-ethacrynic acid [cytosol] ⇌ HCO3- [extracellular] + prostaglandin B1 [cytosol] + S-glutathionyl-ethacrynic acid [extracellular] | several | - | SLCO1B3 | 14579113, 11076396
HMR_6173 | HCO3- [cytosol] + prostaglandin B2 [extracellular] + S-glutathionyl-2-4-dinitrobenzene [cytosol] ⇌ HCO3- [extracellular] + prostaglandin B2 [cytosol] + S-glutathionyl-2-4-dinitrobenzene [extracellular] | several | - | SLCO1B3 | 14579113, 11076396
HMR_6174 | HCO3- [cytosol] + prostaglandin B2 [extracellular] + S-glutathionyl-ethacrynic acid [cytosol] ⇌ HCO3- [extracellular] + prostaglandin B2 [cytosol] + S-glutathionyl-ethacrynic acid [extracellular] | several | - | SLCO1B3 | 14579113, 11076396
HMR_6176 | HCO3- [cytosol] + prostaglandin C1 [extracellular] + S-glutathionyl-2-4-dinitrobenzene [cytosol] ⇌ HCO3- [extracellular] + prostaglandin C1 [cytosol] + S-glutathionyl-2-4-dinitrobenzene [extracellular] | several | - | SLCO1B3 | 14579113, 11076396
HMR_6177 | HCO3- [cytosol] + prostaglandin C1 [extracellular] + S-glutathionyl-ethacrynic acid [cytosol] ⇌ HCO3- [extracellular] + prostaglandin C1 [cytosol] + S-glutathionyl-ethacrynic acid [extracellular] | several | - | SLCO1B3 | 14579113, 11076396
HMR_6179 | HCO3- [cytosol] + prostaglandin C2 [extracellular] + S-glutathionyl-2-4-dinitrobenzene [cytosol] ⇌ HCO3- [extracellular] + prostaglandin C2 [cytosol] + S-glutathionyl-2-4-dinitrobenzene [extracellular] | several | - | SLCO1B3 | 14579113, 11076396
HMR_6180 | HCO3- [cytosol] + prostaglandin C2 [extracellular] + S-glutathionyl-ethacrynic acid [cytosol] ⇌ HCO3- [extracellular] + prostaglandin C2 [cytosol] + S-glutathionyl-ethacrynic acid [extracellular] | several | - | SLCO1B3 | 14579113, 11076396
HMR_6182 | HCO3- [cytosol] + prostaglandin D1 [extracellular] + S-glutathionyl-2-4-dinitrobenzene [cytosol] ⇌ HCO3- [extracellular] + prostaglandin D1 [cytosol] + S-glutathionyl-2-4-dinitrobenzene [extracellular] | several | - | SLCO1B3 | 14579113, 11076396
HMR_6183 | HCO3- [cytosol] + prostaglandin D1 [extracellular] + S-glutathionyl-ethacrynic acid [cytosol] ⇌ HCO3- [extracellular] + prostaglandin D1 [cytosol] + S-glutathionyl-ethacrynic acid [extracellular] | several | - | SLCO1B3 | 14579113, 11076396
HMR_6185 | HCO3- [cytosol] + prostaglandin D2 [extracellular] + S-glutathionyl-2-4-dinitrobenzene [cytosol] ⇌ HCO3- [extracellular] + prostaglandin D2 [cytosol] + S-glutathionyl-2-4-dinitrobenzene [extracellular] | several | - | SLCO1B3 | 14579113, 11076396
HMR_6186 | HCO3- [cytosol] + prostaglandin D2 [extracellular] + S-glutathionyl-ethacrynic acid [cytosol] ⇌ HCO3- [extracellular] + prostaglandin D2 [cytosol] + S-glutathionyl-ethacrynic acid [extracellular] | several | - | SLCO1B3 | 14579113, 11076396
HMR_6188 | HCO3- [cytosol] + prostaglandin D3 [extracellular] + S-glutathionyl-2-4-dinitrobenzene [cytosol] ⇌ HCO3- [extracellular] + prostaglandin D3 [cytosol] + S-glutathionyl-2-4-dinitrobenzene [extracellular] | several | - | SLCO1B3 | 14579113, 11076396
HMR_6189 | HCO3- [cytosol] + prostaglandin D3 [extracellular] + S-glutathionyl-ethacrynic acid [cytosol] ⇌ HCO3- [extracellular] + prostaglandin D3 [cytosol] + S-glutathionyl-ethacrynic acid [extracellular] | several | - | SLCO1B3 | 14579113, 11076396
HMR_6191 | HCO3- [cytosol] + prostaglandin E1 [extracellular] + S-glutathionyl-2-4-dinitrobenzene [cytosol] ⇌ HCO3- [extracellular] + prostaglandin E1 [cytosol] + S-glutathionyl-2-4-dinitrobenzene [extracellular] | several | - | SLCO1B3 | 14579113, 11076396
HMR_6192 | HCO3- [cytosol] + prostaglandin E1 [extracellular] + S-glutathionyl-ethacrynic acid [cytosol] ⇌ HCO3- [extracellular] + prostaglandin E1 [cytosol] + S-glutathionyl-ethacrynic acid [extracellular] | several | - | SLCO1B3 | 14579113, 11076396
HMR_6194 | HCO3- [cytosol] + prostaglandin E3 [extracellular] + S-glutathionyl-2-4-dinitrobenzene [cytosol] ⇌ HCO3- [extracellular] + prostaglandin E3 [cytosol] + S-glutathionyl-2-4-dinitrobenzene [extracellular] | several | - | SLCO1B3 | 14579113, 11076396
HMR_6195 | HCO3- [cytosol] + prostaglandin E3 [extracellular] + S-glutathionyl-ethacrynic acid [cytosol] ⇌ HCO3- [extracellular] + prostaglandin E3 [cytosol] + S-glutathionyl-ethacrynic acid [extracellular] | several | - | SLCO1B3 | 14579113, 11076396
HMR_6197 | HCO3- [cytosol] + prostaglandin F1alpha [extracellular] + S-glutathionyl-2-4-dinitrobenzene [cytosol] ⇌ HCO3- [extracellular] + prostaglandin F1alpha [cytosol] + S-glutathionyl-2-4-dinitrobenzene [extracellular] | several | - | SLCO1B3 | 14579113, 11076396
HMR_6198 | HCO3- [cytosol] + prostaglandin F1alpha [extracellular] + S-glutathionyl-ethacrynic acid [cytosol] ⇌ HCO3- [extracellular] + prostaglandin F1alpha [cytosol] + S-glutathionyl-ethacrynic acid [extracellular] | several | - | SLCO1B3 | 14579113, 11076396
HMR_6200 | HCO3- [cytosol] + prostaglandin F2alpha [extracellular] + S-glutathionyl-2-4-dinitrobenzene [cytosol] ⇌ HCO3- [extracellular] + prostaglandin F2alpha [cytosol] + S-glutathionyl-2-4-dinitrobenzene [extracellular] | several | - | SLCO1B3 | 14579113, 11076396
HMR_6201 | HCO3- [cytosol] + prostaglandin F2alpha [extracellular] + S-glutathionyl-ethacrynic acid [cytosol] ⇌ HCO3- [extracellular] + prostaglandin F2alpha [cytosol] + S-glutathionyl-ethacrynic acid [extracellular] | several | - | SLCO1B3 | 14579113, 11076396
HMR_6203 | HCO3- [cytosol] + prostaglandin F2beta [extracellular] + S-glutathionyl-2-4-dinitrobenzene [cytosol] ⇌ HCO3- [extracellular] + prostaglandin F2beta [cytosol] + S-glutathionyl-2-4-dinitrobenzene [extracellular] | several | - | SLCO1B3 | 14579113, 11076396
HMR_6204 | HCO3- [cytosol] + prostaglandin F2beta [extracellular] + S-glutathionyl-ethacrynic acid [cytosol] ⇌ HCO3- [extracellular] + prostaglandin F2beta [cytosol] + S-glutathionyl-ethacrynic acid [extracellular] | several | - | SLCO1B3 | 14579113, 11076396
HMR_6206 | HCO3- [cytosol] + prostaglandin G2 [extracellular] + S-glutathionyl-2-4-dinitrobenzene [cytosol] ⇌ HCO3- [extracellular] + prostaglandin G2 [cytosol] + S-glutathionyl-2-4-dinitrobenzene [extracellular] | several | - | SLCO1B3 | 14579113, 11076396
HMR_6207 | HCO3- [cytosol] + prostaglandin G2 [extracellular] + S-glutathionyl-ethacrynic acid [cytosol] ⇌ HCO3- [extracellular] + prostaglandin G2 [cytosol] + S-glutathionyl-ethacrynic acid [extracellular] | several | - | SLCO1B3 | 14579113, 11076396
HMR_6209 | HCO3- [cytosol] + prostaglandin H2 [extracellular] + S-glutathionyl-2-4-dinitrobenzene [cytosol] ⇌ HCO3- [extracellular] + prostaglandin H2 [cytosol] + S-glutathionyl-2-4-dinitrobenzene [extracellular] | several | - | SLCO1B3 | 14579113, 11076396
HMR_6210 | HCO3- [cytosol] + prostaglandin H2 [extracellular] + S-glutathionyl-ethacrynic acid [cytosol] ⇌ HCO3- [extracellular] + prostaglandin H2 [cytosol] + S-glutathionyl-ethacrynic acid [extracellular] | several | - | SLCO1B3 | 14579113, 11076396
HMR_6212 | HCO3- [cytosol] + prostaglandin I2 [extracellular] + S-glutathionyl-2-4-dinitrobenzene [cytosol] ⇌ HCO3- [extracellular] + prostaglandin I2 [cytosol] + S-glutathionyl-2-4-dinitrobenzene [extracellular] | several | - | SLCO1B3 | 14579113, 11076396
HMR_6213 | HCO3- [cytosol] + prostaglandin I2 [extracellular] + S-glutathionyl-ethacrynic acid [cytosol] ⇌ HCO3- [extracellular] + prostaglandin I2 [cytosol] + S-glutathionyl-ethacrynic acid [extracellular] | several | - | SLCO1B3 | 14579113, 11076396
HMR_6221 | GSH [cytosol] + HCO3- [cytosol] + leukotriene A4 [extracellular] ⇌ GSH [extracellular] + HCO3- [extracellular] + leukotriene A4 [cytosol] | several | - | SLCO2A1 | 11076394, 11076396, 14579113
HMR_6222 | GSH [cytosol] + HCO3- [cytosol] + leukotriene B4 [extracellular] ⇌ GSH [extracellular] + HCO3- [extracellular] + leukotriene B4 [cytosol] | several | - | SLCO2A1 | 11076394, 11076396, 14579113
HMR_6223 | GSH [cytosol] + HCO3- [cytosol] + leukotriene F4 [extracellular] ⇌ GSH [extracellular] + HCO3- [extracellular] + leukotriene F4 [cytosol] | several | - | SLCO2A1 | 11076394, 11076396, 14579113
HMR_6224 | GSH [cytosol] + HCO3- [cytosol] + prostaglandin A1 [extracellular] ⇌ GSH [extracellular] + HCO3- [extracellular] + prostaglandin A1 [cytosol] | several | - | SLCO2A1 | 11076394, 11076396, 14579113
HMR_6225 | GSH [cytosol] + HCO3- [cytosol] + prostaglandin A2 [extracellular] ⇌ GSH [extracellular] + HCO3- [extracellular] + prostaglandin A2 [cytosol] | several | - | SLCO2A1 | 11076394, 11076396, 14579113
HMR_6226 | GSH [cytosol] + HCO3- [cytosol] + prostaglandin B1 [extracellular] ⇌ GSH [extracellular] + HCO3- [extracellular] + prostaglandin B1 [cytosol] | several | - | SLCO2A1 | 11076394, 11076396, 14579113
HMR_6227 | GSH [cytosol] + HCO3- [cytosol] + prostaglandin B2 [extracellular] ⇌ GSH [extracellular] + HCO3- [extracellular] + prostaglandin B2 [cytosol] | several | - | SLCO2A1 | 11076394, 11076396, 14579113
HMR_6228 | GSH [cytosol] + HCO3- [cytosol] + prostaglandin C1 [extracellular] ⇌ GSH [extracellular] + HCO3- [extracellular] + prostaglandin C1 [cytosol] | several | - | SLCO2A1 | 11076394, 11076396, 14579113
HMR_6229 | GSH [cytosol] + HCO3- [cytosol] + prostaglandin C2 [extracellular] ⇌ GSH [extracellular] + HCO3- [extracellular] + prostaglandin C2 [cytosol] | several | - | SLCO2A1 | 11076394, 11076396, 14579113
HMR_6230 | GSH [cytosol] + HCO3- [cytosol] + prostaglandin D1 [extracellular] ⇌ GSH [extracellular] + HCO3- [extracellular] + prostaglandin D1 [cytosol] | several | - | SLCO2A1 | 11076394, 11076396, 14579113
HMR_6231 | GSH [cytosol] + HCO3- [cytosol] + prostaglandin D2 [extracellular] ⇌ GSH [extracellular] + HCO3- [extracellular] + prostaglandin D2 [cytosol] | several | - | SLCO2A1 | 11076394, 11076396, 14579113
HMR_6232 | GSH [cytosol] + HCO3- [cytosol] + prostaglandin D3 [extracellular] ⇌ GSH [extracellular] + HCO3- [extracellular] + prostaglandin D3 [cytosol] | several | - | SLCO2A1 | 11076394, 11076396, 14579113
HMR_6233 | GSH [cytosol] + HCO3- [cytosol] + prostaglandin E1 [extracellular] ⇌ GSH [extracellular] + HCO3- [extracellular] + prostaglandin E1 [cytosol] | several | - | SLCO2A1 | 11076394, 11076396, 14579113
HMR_6234 | GSH [cytosol] + HCO3- [cytosol] + prostaglandin E3 [extracellular] ⇌ GSH [extracellular] + HCO3- [extracellular] + prostaglandin E3 [cytosol] | several | - | SLCO2A1 | 11076394, 11076396, 14579113
HMR_6235 | GSH [cytosol] + HCO3- [cytosol] + prostaglandin F1alpha [extracellular] ⇌ GSH [extracellular] + HCO3- [extracellular] + prostaglandin F1alpha [cytosol] | several | - | SLCO2A1 | 11076394, 11076396, 14579113
HMR_6236 | GSH [cytosol] + HCO3- [cytosol] + prostaglandin F2alpha [extracellular] ⇌ GSH [extracellular] + HCO3- [extracellular] + prostaglandin F2alpha [cytosol] | several | - | SLCO2A1 | 11076394, 11076396, 14579113
HMR_6237 | GSH [cytosol] + HCO3- [cytosol] + prostaglandin F2beta [extracellular] ⇌ GSH [extracellular] + HCO3- [extracellular] + prostaglandin F2beta [cytosol] | several | - | SLCO2A1 | 11076394, 11076396, 14579113
HMR_6238 | GSH [cytosol] + HCO3- [cytosol] + prostaglandin G2 [extracellular] ⇌ GSH [extracellular] + HCO3- [extracellular] + prostaglandin G2 [cytosol] | several | - | SLCO2A1 | 11076394, 11076396, 14579113
HMR_6239 | GSH [cytosol] + HCO3- [cytosol] + prostaglandin H2 [extracellular] ⇌ GSH [extracellular] + HCO3- [extracellular] + prostaglandin H2 [cytosol] | several | - | SLCO2A1 | 11076394, 11076396, 14579113
HMR_6240 | GSH [cytosol] + HCO3- [cytosol] + prostaglandin I2 [extracellular] ⇌ GSH [extracellular] + HCO3- [extracellular] + prostaglandin I2 [cytosol] | several | - | SLCO2A1 | 11076394, 11076396, 14579113
r2315: Resistance-Nodulation-Cell Division (Rnd) Tcdb:2.A.60.1.2 | GSH [cytosol] + HCO3- [cytosol] + 10-HETE [extracellular] ⇌ 10-HETE [cytosol] + GSH [extracellular] + HCO3- [extracellular] | several | - | SLCO2A1 | 11076394, 11076396, 14579113
r2346: Organic Anion Transporter 5 Utilized Transport | 10-HETE [extracellular] ⇌ 10-HETE [cytosol] | several | - | LOC100464852 | 11023036, 12739169, 12856180, 12883891, 1554704, 18021224, 4553030, 793184, 8725559, 8781017
WHARACHDt: Transport of W-Hydroxyl Arachidonic Acid, Active Transport | 10-HETE [cytosol] + ATP [cytosol] + H2O [cytosol] → ADP [cytosol] + H+ [cytosol] + Pi [cytosol] + 10-HETE [extracellular] | several | - | - | 24653705, 9831619, 5555776, 23104810
r2236: Resistance-Nodulation-Cell Division (Rnd) Tcdb:2.A.60.1.5 | glutathionyl-leukotriene C4 [cytosol] + HCO3- [cytosol] + 10-HETE [extracellular] → 10-HETE [cytosol] + glutathionyl-leukotriene C4 [extracellular] + HCO3- [extracellular] | several | - | SLCO1B3 | 11076396, 14579113
WHARACHDtd: Transport of W-Hydroxyl Arachidonic Acid, Diffusion | 10-HETE [cytosol] ⇌ 10-HETE [extracellular] | several | - | - | -
r2237: Resistance-Nodulation-Cell Division (Rnd) Tcdb:2.A.60.1.5 | HCO3- [cytosol] + S-glutathionyl-2-4-dinitrobenzene [cytosol] + 10-HETE [extracellular] → 10-HETE [cytosol] + HCO3- [extracellular] + S-glutathionyl-2-4-dinitrobenzene [extracellular] | several | - | SLCO1B3 | 11076396, 14579113
NAHCO3_HCLt: Bicarbonate Transport (HCl/ (Hcl/NaHCO3 Exchange) | chloride [cytosol] + H+ [cytosol] + HCO3- [extracellular] + Na+ [extracellular] ⇌ chloride [extracellular] + H+ [extracellular] + HCO3- [cytosol] + Na+ [cytosol] | several | - | SLC4A8 or SLC4A10 | 14722772
HMR_4956 | 2 chloride [extracellular] + K+ [extracellular] + Na+ [extracellular] → 2 chloride [cytosol] + K+ [cytosol] + Na+ [cytosol] | several | - | SLC12A1 or SLC12A2 | 12739168, 8640224
HMR_5990 | chloride [cytosol] + K+ [cytosol] → chloride [extracellular] + K+ [extracellular] | several | - | SLC12A7 or SLC12A5 or SLC12A6 or SLC12A4 | 12739168, 8663127
HMR_5454 | chloride [extracellular] + 2 Na+ [extracellular] + taurine [extracellular] → chloride [cytosol] + 2 Na+ [cytosol] + taurine [cytosol] | several | - | SLC6A6 | 12719981
BALAPAT1tc2: Transport of 3-Ureidopropionate | chloride [extracellular] + 2 Na+ [extracellular] + 3-ureidopropionate [extracellular] ⇌ 3-ureidopropionate [cytosol] + chloride [cytosol] + 2 Na+ [cytosol] | several | - | - | -
BALABETAtc2: Transport of 3-Ureidopropionate | H+ [extracellular] + 3-ureidopropionate [extracellular] ⇌ 3-ureidopropionate [cytosol] + H+ [cytosol] | several | - | - | -
CALAtr: Transport of 3-Ureidopropionate | 3-ureidopropionate [extracellular] ⇌ 3-ureidopropionate [cytosol] | several | - | - | -
BETBGTtc: Betaine Transport by Bgt | betaine [extracellular] + chloride [extracellular] + Na+ [extracellular] ⇌ betaine [cytosol] + chloride [cytosol] + Na+ [cytosol] | several | - | SLC6A12 | -
HMR_8890 | betaine [cytosol] ⇌ betaine [mitochondria] | several | - | - | -
GABABGTtc: GABA Transport by Bgt | 4-aminobutyrate [extracellular] + chloride [extracellular] + Na+ [extracellular] ⇌ 4-aminobutyrate [cytosol] + chloride [cytosol] + Na+ [cytosol] | several | - | SLC6A12 | -
HMR_4692 | 4-aminobutyrate [cytosol] ⇌ 4-aminobutyrate [mitochondria] | several | - | - | -
HMR_8355 | 4-aminobutyrate [cytosol] + H+ [cytosol] ⇌ 4-aminobutyrate [lysosome] + H+ [lysosome] | several | - | SLC36A1 | -
4ABUTtcn: Transport of GABA | 4-aminobutyrate [cytosol] → 4-aminobutyrate [nucleus] | several | - | - | -
HC00319t1: Malonate Transport, Antiport with Chloride | chloride [extracellular] + malonate [cytosol] ⇌ chloride [cytosol] + malonate [extracellular] | several | - | - | 3627105
LCYSTt: Transport of L-Cysteate, Taurine Transport System | chloride [extracellular] + 2 Na+ [extracellular] + L-cysteate [extracellular] ⇌ chloride [cytosol] + L-cysteate [cytosol] + 2 Na+ [cytosol] | several | - | - | 4716833
CE4970te: 2-Methylbutyrylglycine Transport, Extracellular | chloride [cytosol] + 3 Na+ [cytosol] + 2-methylbutyrylglycine [cytosol] ⇌ chloride [extracellular] + 3 Na+ [extracellular] + 2-methylbutyrylglycine [extracellular] | several | - | SLC6A5 | 16899062, 2345678, 15817498, 12719981
HMR_5455 | chloride [extracellular] + glycine [extracellular] + 2 Na+ [extracellular] → chloride [cytosol] + glycine [cytosol] + 2 Na+ [cytosol] | several | - | SLC6A9 | 12719981
CE2026te: 3-Methyl-Crotonyl-Glycine Transport, Extracellular | chloride [cytosol] + 3 Na+ [cytosol] + 3-methylcrotonoylglycine [cytosol] ⇌ chloride [extracellular] + 3 Na+ [extracellular] + 3-methylcrotonoylglycine [extracellular] | several | - | SLC6A5 | 20649585, 12719981